Murein Recycling in Microbispora rosea ATCC 12950
Subsystem of EMBL GEMs Microbispora rosea ATCC 12950, a genome-scale metabolic model of Microbispora rosea ATCC 12950. It holds 25 reactions and 21 genes.
The model file names no subsystems; reactions are grouped by the subsystem or pathway that their identifiers have in BiGG, VMH, KEGG or MetaCyc, so a group may be only a fragment of its pathway.

1. D-alanine-D-alanine dipeptidase, EC 3.4.13.22
   D-Alanyl-D-alanine + H2O → 2 D-Alanine  (cytosol)
   Genes: WP_076437697.1 or WP_083743963.1

2. Murein D,D-endopeptidase (murein5px4p) (periplasm)
   H2O + Two disacharide linked murein units, pentapeptide crosslinked tetrapeptide (A2pm->D-ala) (middle of chain) → Two linked disacharide pentapeptide and tetrapeptide murein units (uncrosslinked, middle of chain)  (periplasm)
   Genes: WP_076441133.1 or WP_083744410.1 or WP_083744631.1

3. Murein D,D-endopeptidase (murein4px4px4p) (periplasm)
   H2O + Three disacharide linked murein units (tetrapeptide crosslinked tetrapeptide (A2pm->D-ala) & tetrapeptide corsslinked tetrapeptide (A2pm->D-ala)) (middle of chain) → Three disacharide linked murein units (tetrapeptide crosslinked tetrapeptide (A2pm->D-ala), one uncrosslinked tetrapaptide) (middle of chain)  (periplasm)
   Genes: WP_076441133.1 or WP_083744410.1 or WP_083744631.1

4. Murein lytic transglycosylase (murein4px4p4p) (periplasm)
   Three disacharide linked murein units (tetrapeptide crosslinked tetrapeptide (A2pm->D-ala), one uncrosslinked tetrapaptide) (middle of chain) → N-Acetyl-D-glucosamine(anhydrous)N-Acetylmuramyl-tetrapeptide + Two disacharide linked murein units, tetrapeptide corsslinked tetrapeptide (A2pm->D-ala) (middle of chain)  (periplasm)
   Genes: WP_083744202.1

5. N-Acetyl-D-glucosamine(anhydrous)N-Acetylmuramyl-tetrapeptide amidase (periplasm)
   N-Acetyl-D-glucosamine(anhydrous)N-Acetylmuramyl-tetrapeptide + H2O → L-alanine-D-glutamate-meso-2,6-diaminoheptanedioate-D-alanine + N-Acetyl-D-glucosamine(anhydrous)N-Acetylmuramic acid  (periplasm)
   Genes: WP_083744390.1

6. Tetrapeptide (LalaDgluMdapDala) transport via ABC system (periplasm)
   ATP [cytosol] + H2O [cytosol] + L-alanine-D-glutamate-meso-2,6-diaminoheptanedioate-D-alanine [periplasm] → L-alanine-D-glutamate-meso-2,6-diaminoheptanedioate-D-alanine [cytosol] + ADP [cytosol] + H+ [cytosol] + Phosphate [cytosol]
   Genes: ACIBK1_RS13460 and ACIBK1_RS34530 and WP_076439514.1 and ACIBK1_RS34550 and WP_076439554.1

7. Tetrapeptide L,D-carboxypeptidase
   L-alanine-D-glutamate-meso-2,6-diaminoheptanedioate-D-alanine + H2O → L-alanine-D-glutamate-meso-2,6-diaminoheptanedioate + D-Alanine  (cytosol)
   Genes: WP_083744792.1

8. UDP-N-acetylmuramate:L-alanyl-gamma-D-glutamyl-meso-diaminopimelate ligase
   L-alanine-D-glutamate-meso-2,6-diaminoheptanedioate + ATP + UDP-N-acetylmuramate → ADP + H+ + Phosphate + UDP-N-acetylmuramoyl-L-alanyl-D-gamma-glutamyl-meso-2,6-diaminopimelate  (cytosol)

9. GlcNAc-anhMurNAc tetrapeptide transport in via proton symport (periplasm)
   N-Acetyl-D-glucosamine(anhydrous)N-Acetylmuramyl-tetrapeptide [periplasm] + H+ [periplasm] → N-Acetyl-D-glucosamine(anhydrous)N-Acetylmuramyl-tetrapeptide [cytosol] + H+ [cytosol]

10. N-Acetyl-D-glucosamine(anhydrous)N-Acetylmuramyl-tetrapeptide amidase
   N-Acetyl-D-glucosamine(anhydrous)N-Acetylmuramyl-tetrapeptide + H2O → L-alanine-D-glutamate-meso-2,6-diaminoheptanedioate-D-alanine + N-Acetyl-D-glucosamine(anhydrous)N-Acetylmuramic acid  (cytosol)
   Genes: WP_076440143.1 or WP_083744390.1

11. N-Acetyl-D-glucosamine(anhydrous)N-Acetylmuramyl beta -1,4-N-acetylglucosaminidase
   N-Acetyl-D-glucosamine(anhydrous)N-Acetylmuramic acid + H2O → N-Acetyl-D-glucosamine + 1,6-anhydrous-N-Acetylmuramate  (cytosol)
   Genes: WP_083743974.1

12. N-acetylglucosamine kinase, EC 2.7.1.59
   N-Acetyl-D-glucosamine + ATP → N-Acetyl-D-glucosamine 6-phosphate + ADP + H+  (cytosol)
   Genes: WP_083744790.1

13. 1,6-anhydrous-N-Acetylmuramate kinase
   1,6-anhydrous-N-Acetylmuramate + ATP + H2O → N-acetylmuramate 6-phosphate + ADP + H+  (cytosol)
   Genes: WP_076443200.1

14. N-Acetyl-D-glucosamine(anhydrous)N-Acetylmuramyl-tetrapeptide L,D-carboxypeptidase
   N-Acetyl-D-glucosamine(anhydrous)N-Acetylmuramyl-tetrapeptide + H2O → D-Alanine + N-Acetyl-D-glucosamine(anhydrous)N-Acetylmuramyl-tripeptide  (cytosol)
   Genes: WP_083744792.1

15. N-Acetyl-D-glucosamine(anhydrous)N-Acetylmuramyl-tripeptide amidase
   N-Acetyl-D-glucosamine(anhydrous)N-Acetylmuramyl-tripeptide + H2O → L-alanine-D-glutamate-meso-2,6-diaminoheptanedioate + N-Acetyl-D-glucosamine(anhydrous)N-Acetylmuramic acid  (cytosol)
   Genes: WP_076440143.1 or WP_083744390.1

16. N-Acetyl-D-glucosamine(anhydrous)N-Acetylmuramyl-tripeptide beta -1,4-N-acetylglucosaminidase
   N-Acetyl-D-glucosamine(anhydrous)N-Acetylmuramyl-tripeptide + H2O → N-Acetyl-D-glucosamine + 1,6-anhydrous-N-Acetylmuramyl-tripeptide  (cytosol)
   Genes: WP_083743974.1

17. Anhydrous-N-Acetylmuramyl-tripeptide amidase
   1,6-anhydrous-N-Acetylmuramyl-tripeptide + H2O → L-alanine-D-glutamate-meso-2,6-diaminoheptanedioate + 1,6-anhydrous-N-Acetylmuramate  (cytosol)
   Genes: WP_076440143.1 or WP_083744390.1

18. N-Acetyl-D-glucosamine(anhydrous)N-Acetylmuramyl-tetrapeptide beta -1,4-N-acetylglucosaminidase
   N-Acetyl-D-glucosamine(anhydrous)N-Acetylmuramyl-tetrapeptide + H2O → N-Acetyl-D-glucosamine + 1,6-anhydrous-N-Acetylmuramyl-tetrapeptide  (cytosol)
   Genes: WP_083743974.1

19. Anhydrous-N-Acetylmuramyl-tetrapeptide amidase
   1,6-anhydrous-N-Acetylmuramyl-tetrapeptide + H2O → L-alanine-D-glutamate-meso-2,6-diaminoheptanedioate-D-alanine + 1,6-anhydrous-N-Acetylmuramate  (cytosol)
   Genes: WP_076440143.1 or WP_083744390.1

20. Anhydrous-N-Acetylmuramyl-tetrapeptide L,D-carboxypeptidase
   1,6-anhydrous-N-Acetylmuramyl-tetrapeptide + H2O → D-Alanine + 1,6-anhydrous-N-Acetylmuramyl-tripeptide  (cytosol)
   Genes: WP_083744792.1

21. Murein D,D-endopeptidase (murein4px4p) (periplasm)
   H2O + Two disacharide linked murein units, tetrapeptide corsslinked tetrapeptide (A2pm->D-ala) (middle of chain) → Two linked disacharide tetrapeptide murein units (uncrosslinked, middle of chain)  (periplasm)
   Genes: WP_076441133.1 or WP_083744410.1 or WP_083744631.1

22. Murein lytic transglycosylase (murein4p4p) (periplasm)
   Two linked disacharide tetrapeptide murein units (uncrosslinked, middle of chain) → 2 N-Acetyl-D-glucosamine(anhydrous)N-Acetylmuramyl-tetrapeptide  (periplasm)
   Genes: WP_083744202.1

23. Murein L,D-endopeptidase (murein5px3p) (periplasm)
   H2O + Two disacharide linked murein units, pentapeptide corsslinked tripeptide (A2pm->A2pm) (middle of chain) → Two linked disacharide pentapeptide and tripeptide murein units (uncrosslinked, middle of chain)  (periplasm)
   Genes: WP_076435152.1 or WP_076436132.1 or WP_076436977.1 or WP_076440312.1

24. Murein lytic transglycosylase (murein4p3p) (periplasm)
   Two linked disacharide tetrapeptide and tripeptide murein units (uncrosslinked, middle of chain) → N-Acetyl-D-glucosamine(anhydrous)N-Acetylmuramyl-tripeptide + N-Acetyl-D-glucosamine(anhydrous)N-Acetylmuramyl-tetrapeptide  (periplasm)
   Genes: WP_083744202.1

25. N-Acetyl-D-glucosamine(anhydrous)N-Acetylmuramyl-tripeptide amidase (periplasm)
   N-Acetyl-D-glucosamine(anhydrous)N-Acetylmuramyl-tripeptide + H2O → L-alanine-D-glutamate-meso-2,6-diaminoheptanedioate + N-Acetyl-D-glucosamine(anhydrous)N-Acetylmuramic acid  (periplasm)
   Genes: WP_083744390.1

Genes: WP_083744792.1, ACIBK1_RS13460, ACIBK1_RS34530, WP_076439514.1, ACIBK1_RS34550, WP_076439554.1, WP_083744790.1, WP_076440143.1, WP_083744390.1, WP_083743974.1, WP_076437697.1, WP_083743963.1, WP_076443200.1, WP_076441133.1, WP_083744410.1, WP_083744631.1, WP_076435152.1, WP_076436132.1, WP_076436977.1, WP_076440312.1, WP_083744202.1